Methane metabolism - Thermobifida halotolerans
KEGG pathway thao00680
Organism: Thermobifida halotolerans (Prokaryotes > Bacteria > Actinomycetota > Thermobifida)
Genes are placed on KEGG's reference pathway by orthology. The organism may not use every step.
Class: Metabolism > Energy metabolism

Methane is metabolized principally by methanotrophs and methanogens in the global carbon cycle. Methanotrophs consume methane as the only source of carbon, while methanogens produce methane as a metabolic byproduct. Methylotrophs, which are microorganisms that can obtain energy for growth by oxidizing one-carbon compounds, such as methanol and methane, are situated between methanotrophs and methanogens. Methanogens can obtain energy for growth by converting a limited number of substrates to methane under anaerobic conditions. Three types of methanogenic pathways are known: CO2 to methane, methanol to methane, and acetate to methane. Methanogens use 2-mercaptoethanesulfonate (CoM; coenzyme M) as the terminal methyl carrier in methanogenesis and have four enzymes for CoM biosynthesis. Coenzyme B-Coenzyme M heterodisulfide reductase (Hdr), requiring for the final reaction steps of methanogenic pathway, is divided into two types: cytoplasmic HdrABC in most methanogens and membrane-bound HdrED in Methanosarcina species. In methanotrophs and methyltrophs methane is oxidized to form formaldehyde, which is at the diverging point for further oxidation to CO2 for energy source and assimilation for biosynthesis. There are three pathways that convert formaldehyde to C2 or C3 compounds: serine pathway, ribulose monophosphate pathway, and xylulose monophosphate pathway. The first two pathways are found in prokaryotes and the third is found in yeast. As a special case of methylotrophs, various amines can be used as carbon sources in trimethylamine metabolism.

## Serine biosynthesis, glycerate-3P => serine (module M00020, complete in this genome)
1) 3-Phospho-D-glycerate => 3-Phosphonooxypyruvate. 3-Phospho-D-glycerate + NAD+ <=> 3-Phosphonooxypyruvate + NADH + H+ (R01513, EC 1.1.1.95). Catalysed by D-3-phosphoglycerate dehydrogenase / 2-oxoglutarate reductase: NI17_023905.
2) 3-Phosphonooxypyruvate => O-Phospho-L-serine. O-Phospho-L-serine + 2-Oxoglutarate <=> 3-Phosphonooxypyruvate + L-Glutamate (R04173, EC 2.6.1.52). Catalysed by phosphoserine aminotransferase: NI17_021625.
3) O-Phospho-L-serine => L-Serine. O-Phospho-L-serine + H2O <=> L-Serine + Orthophosphate (R00582, EC 3.1.3.3). Catalysed by phosphoserine phosphatase: serB (NI17_021015).

## F420 biosynthesis, archaea (module M00378, partly present)
1) 5-Amino-6-(1-D-ribitylamino)uracil => 5-Amino-5-(4-hydroxybenzyl)-6-(D-ribitylimino)-5,6-dihydrouracil. 5-Amino-6-(1-D-ribitylamino)uracil + L-Tyrosine + S-Adenosyl-L-methionine <=> 5-Amino-5-(4-hydroxybenzyl)-6-(D-ribitylimino)-5,6-dihydrouracil + Iminoglycine + L-Methionine + 5'-Deoxyadenosine (R12161, EC 2.5.1.147). Catalysed by FO synthase: NI17_015405.
2) 5-Amino-5-(4-hydroxybenzyl)-6-(D-ribitylimino)-5,6-dihydrouracil => 7,8-Didemethyl-8-hydroxy-5-deazariboflavin. 5-Amino-5-(4-hydroxybenzyl)-6-(D-ribitylimino)-5,6-dihydrouracil + S-Adenosyl-L-methionine <=> 7,8-Didemethyl-8-hydroxy-5-deazariboflavin + Ammonia + L-Methionine + 5'-Deoxyadenosine (R12162, EC 4.3.1.32). Catalysed by FO synthase: NI17_015405.
3) New starting compound: (2S)-2-Phospholactate => (2S)-Lactyl-2-diphospho-5'-guanosine. (2S)-2-Phospholactate + GTP <=> (2S)-Lactyl-2-diphospho-5'-guanosine + Diphosphate (R09397, EC 2.7.7.68). Catalysed by 2-phospho-L-lactate/phosphoenolpyruvate guanylyltransferase: cofC (NI17_000080).
4) (2S)-Lactyl-2-diphospho-5'-guanosine + 7,8-Didemethyl-8-hydroxy-5-deazariboflavin => Coenzyme F420-0. 7,8-Didemethyl-8-hydroxy-5-deazariboflavin + (2S)-Lactyl-2-diphospho-5'-guanosine <=> Coenzyme F420-0 + GMP (R09398, EC 2.7.8.28). Catalysed by LPPG:FO 2-phospho-L-lactate transferase: NI17_015395.
5) Coenzyme F420-0 => Coenzyme F420-1. Coenzyme F420-0 + GTP + L-Glutamate <=> Coenzyme F420-1 + GDP + Orthophosphate (R09399, EC 6.3.2.31). Catalysed by dehydro coenzyme F420 reductase / coenzyme F420-0:L-glutamate ligase / coenzyme F420-1:gamma-L-glutamate ligase: NI17_015400.
6) Coenzyme F420-1 => Coenzyme F420. Coenzyme F420-1 + GTP + L-Glutamate <=> Coenzyme F420 + GDP + Orthophosphate (R09400, EC 6.3.2.34). Catalysed by dehydro coenzyme F420 reductase / coenzyme F420-0:L-glutamate ligase / coenzyme F420-1:gamma-L-glutamate ligase: NI17_015400.

## Formaldehyde assimilation, ribulose monophosphate pathway (module M00345, partly present)
1) D-Ribulose 5-phosphate + Formaldehyde => D-arabino-Hex-3-ulose 6-phosphate. Reaction R05338. No gene is listed for this step.
2) D-arabino-Hex-3-ulose 6-phosphate => D-Fructose 6-phosphate. Reaction R05339. No gene is listed for this step.
3) D-Fructose 6-phosphate => D-Fructose 1,6-bisphosphate. ATP + D-Fructose 6-phosphate <=> ADP + D-Fructose 1,6-bisphosphate (R00756, EC 2.7.1.11). Catalysed by ATP-dependent phosphofructokinase / diphosphate-dependent phosphofructokinase: NI17_022920, NI17_002570.
4) D-Fructose 1,6-bisphosphate <=> D-Glyceraldehyde 3-phosphate. D-Fructose 1,6-bisphosphate <=> Glycerone phosphate + D-Glyceraldehyde 3-phosphate (R01068, EC 4.1.2.13). Catalysed by fructose-bisphosphate aldolase, class II: fbaA (NI17_018735).

## Further reactions
  Glycine => L-Serine. 5,10-Methylenetetrahydrofolate + Glycine + H2O <=> Tetrahydrofolate + L-Serine (R00945, EC 2.1.2.1). Catalysed by glycine hydroxymethyltransferase: NI17_014640.
  2-Phospho-D-glycerate <=> Phosphoenolpyruvate. 2-Phospho-D-glycerate <=> Phosphoenolpyruvate + H2O (R00658, EC 4.2.1.11). Catalysed by enolase 1/2/3: eno (NI17_022840).
  Phosphoenolpyruvate => Oxaloacetate. Orthophosphate + Oxaloacetate <=> H2O + Phosphoenolpyruvate + CO2 (R00345, EC 4.1.1.31). Catalysed by phosphoenolpyruvate carboxylase: NI17_015660.
  Oxaloacetate => (S)-Malate. (S)-Malate + NAD+ <=> Oxaloacetate + NADH + H+ (R00342, EC 1.1.1.37). Catalysed by malate dehydrogenase: NI17_020635.
  Acetate <=> Acetyl phosphate. ATP + Acetate <=> ADP + Acetyl phosphate (R00315, EC 2.7.2.1). Catalysed by acetate kinase: NI17_018920.
  Acetate <=> Acetyl-CoA. ATP + Acetate + CoA <=> AMP + Diphosphate + Acetyl-CoA (R00235, EC 6.2.1.1). Catalysed by acetyl-CoA synthetase: NI17_017580, acs (NI17_017865), NI17_007655.
  (2R)-3-Sulfolactate => 3-Sulfopyruvate. (2R)-3-Sulfolactate + NAD+ <=> 3-Sulfopyruvate + NADH + H+ (R07136, EC 1.1.1.37). Catalysed by malate dehydrogenase: NI17_020635.
  D-Fructose 1,6-bisphosphate => D-Fructose 6-phosphate. D-Fructose 1,6-bisphosphate + H2O <=> D-Fructose 6-phosphate + Orthophosphate (R00762, EC 3.1.3.11). Catalysed by fructose-1,6-bisphosphatase II: glpX (NI17_023030).
  L-Serine => 5,10-Methylenetetrahydromethanopterin. L-Serine + 5,6,7,8-Tetrahydromethanopterin <=> 5,10-Methylenetetrahydromethanopterin + Glycine + H2O (R09099, EC 2.1.2.1). Catalysed by glycine hydroxymethyltransferase: NI17_014640.
  2-Phospho-D-glycerate <=> 3-Phospho-D-glycerate (R01518, EC 5.4.2.11). Catalysed by 2,3-bisphosphoglycerate-dependent phosphoglycerate mutase: NI17_018420.
  Phosphoenolpyruvate => Enolpyruvoyl-2-diphospho-5'-guanosine. Phosphoenolpyruvate + GTP <=> Enolpyruvoyl-2-diphospho-5'-guanosine + Diphosphate (R12646, EC 2.7.7.105). Catalysed by 2-phospho-L-lactate/phosphoenolpyruvate guanylyltransferase: cofC.
  Enolpyruvoyl-2-diphospho-5'-guanosine + 7,8-Didemethyl-8-hydroxy-5-deazariboflavin => Dehydro coenzyme F420-0. Enolpyruvoyl-2-diphospho-5'-guanosine + 7,8-Didemethyl-8-hydroxy-5-deazariboflavin <=> GMP + Dehydro coenzyme F420-0 (R12648, EC 2.7.8.28). Catalysed by LPPG:FO 2-phospho-L-lactate transferase: NI17_015395.
  Dehydro coenzyme F420-0 => Coenzyme F420-0. Coenzyme F420-0 + FMN <=> Dehydro coenzyme F420-0 + Reduced FMN (R12720, EC 1.3.8.17). Catalysed by dehydro coenzyme F420 reductase / coenzyme F420-0:L-glutamate ligase / coenzyme F420-1:gamma-L-glutamate ligase: NI17_015400.
  Formaldehyde => Formate. Formaldehyde + NAD+ + H2O <=> Formate + NADH + H+ (R00604, EC 1.2.1.46). Catalysed by glutathione-independent formaldehyde dehydrogenase: NI17_019265.
  S-(Hydroxymethyl)glutathione => S-Formylglutathione. S-(Hydroxymethyl)glutathione + NAD+ <=> S-Formylglutathione + NADH + H+ (R06983, EC 1.1.1.284). Catalysed by S-(hydroxymethyl)glutathione dehydrogenase / alcohol dehydrogenase: NI17_006725, NI17_010960.

## Compounds on the reference map, across all species
CO2; Pyruvate; Acetyl-CoA; Acetate; Oxaloacetate; Glycine; Glyoxylate; Formate; L-Serine; Formaldehyde; Phosphoenolpyruvate; L-Tyrosine; D-Fructose 6-phosphate; Tetrahydrofolate; Glycerone phosphate; D-Glyceraldehyde 3-phosphate; Methanol; 5,10-Methylenetetrahydrofolate; (S)-Malate; Hydroxypyruvate; Glycerone; 3-Phospho-D-glycerate; D-Ribulose 5-phosphate; Methylamine; Acetyl phosphate; D-Xylulose 5-phosphate; CO; D-Glycerate; 2-Oxoadipate; D-Fructose 1,6-bisphosphate; Tyramine; Dimethylamine; Trimethylamine; Sulfoacetaldehyde; 2-Phospho-D-glycerate; Methanofuran; Coenzyme F420; Formylmethanofuran; O-Phospho-L-serine; S-Formylglutathione; N-Methyl-L-glutamate; Reduced coenzyme F420; Trimethylamine N-oxide; 5,6,7,8-Tetrahydromethanopterin; 5-Formyl-5,6,7,8-tetrahydromethanopterin; Methane; 3-Phosphonooxypyruvate; Coenzyme M; 2-(Methylthio)ethanesulfonate; 5,10-Methenyltetrahydromethanopterin; L-Malyl-CoA; 5,10-Methylenetetrahydromethanopterin; 5-Methyl-5,6,7,8-tetrahydromethanopterin; Coenzyme B; 5-Amino-6-(1-D-ribitylamino)uracil; Coenzyme M 7-mercaptoheptanoylthreonine-phosphate heterodisulfide; 3-Sulfopyruvate; D-arabino-Hex-3-ulose 6-phosphate; (2R)-O-Phospho-3-sulfolactate; (2R)-3-Sulfolactate; S-(Hydroxymethyl)glutathione; (R)-(Homo)2-citrate; 2-Oxopimelate; 2-Oxosuberate; 7-Oxoheptanoic acid; 7-Mercaptoheptanoic acid; 7-Mercaptoheptanoylthreonine; (-)-threo-Iso(homo)2-citrate; (R)-(Homo)3-citrate; (-)-threo-Iso(homo)3-citrate; 5-Methyl-H4SPT; Tetrahydrosarcinapterin; Coenzyme F420-3; Coenzyme F420-1; Coenzyme F420-0; 7,8-Didemethyl-8-hydroxy-5-deazariboflavin; (2S)-Lactyl-2-diphospho-5'-guanosine; (2S)-2-Phospholactate; cis-(Homo)2-aconitate; cis-(Homo)3-aconitate; gamma-Glutamyltyramine; (5-Formylfuran-3-yl)methyl phosphate; [5-(Aminomethyl)furan-3-yl]methyl phosphate; [5-(Aminomethyl)furan-3-yl]methyl diphosphate; (4-{4-[2-(gamma-L-Glutamylamino)ethyl]phenoxymethyl}furan-2-yl)methanamine; 5-Amino-5-(4-hydroxybenzyl)-6-(D-ribitylimino)-5,6-dihydrouracil; Dehydro coenzyme F420-0; Enolpyruvoyl-2-diphospho-5'-guanosine

## Modules complete in this genome
  Serine biosynthesis, glycerate-3P => serine (M00020)

## Related pathways
  Glycolysis / Gluconeogenesis; Pentose phosphate pathway; Glycine, serine and threonine metabolism; Lysine biosynthesis; Glyoxylate and dicarboxylate metabolism; Other carbon fixation pathways; Riboflavin metabolism; Folate biosynthesis; Nitrogen metabolism; Sulfur metabolism
